# External stimuli response > gravity > sensing and signalling

Organism: Hordeum vulgare
Source: MapMan bin assignment (PLAZA 5.0)

External stimuli response > gravity > sensing and signalling > ubiquitin protein ligase (SGR9) (1):
- Horvu_MOREX_1H01G385000

External stimuli response > gravity > sensing and signalling > signalling protein factor (LAZY) (3):
- Horvu_MOREX_2H01G210600
- Horvu_MOREX_5H01G356500
- Horvu_MOREX_6H01G600800

External stimuli response > gravity > sensing and signalling > regulatory protein factor (RLD) (2):
- Horvu_MOREX_1H01G011900
- Horvu_MOREX_3H01G689300

External stimuli response > gravity > sensing and signalling > transcription factor (SHR) (1):
- Horvu_MOREX_2H01G239800

External stimuli response > gravity > sensing and signalling > transcription factor (SCR) (2):
- Horvu_MOREX_4H01G159200
- Horvu_MOREX_5H01G250400

External stimuli response > gravity > sensing and signalling > ubiquitin protein ligase (WAV3) (1):
Horvu_MOREX_2H01G042900

External stimuli response > gravity > sensing and signalling > signalling protein factor (ARG1) (3):
Horvu_MOREX_3H01G267100 Horvu_MOREX_7H01G224900 Horvu_MOREX_6H01G475700

Identifier: 26.3.1
Parent bin: External stimuli response > gravity
Child terms with annotated genes: External stimuli response > gravity > sensing and signalling > ubiquitin protein ligase (SGR9) (1); External stimuli response > gravity > sensing and signalling > signalling protein factor (LAZY) (3); External stimuli response > gravity > sensing and signalling > regulatory protein factor (RLD) (2); External stimuli response > gravity > sensing and signalling > transcription factor (SHR) (1); External stimuli response > gravity > sensing and signalling > transcription factor (SCR) (2); External stimuli response > gravity > sensing and signalling > ubiquitin protein ligase (WAV3) (1); External stimuli response > gravity > sensing and signalling > signalling protein factor (ARG1) (3)
